MapMan bin: Cell wall organisation > cellulose > cellulose synthase complex (CSC) > secondary cell wall CSC
Species: Erigeron canadensis
Database: MapMan bin assignment (PLAZA 5.0)
Identifier: 21.1.1.5
Parent bin: Cell wall organisation > cellulose > cellulose synthase complex (CSC)
Child terms with annotated genes: Cell wall organisation > cellulose > cellulose synthase complex (CSC) > secondary cell wall CSC > regulatory protein (TED) (5)

Cell wall organisation > cellulose > cellulose synthase complex (CSC) > secondary cell wall CSC > regulatory protein (TED) (5):
- ECA246G0569
- ECA238G1798
- ECA232G2509
- ECA246G5022
- ECA246G3613
